Organism: Pseudolactococcus insecticola. Proteins placed by automatic annotation (unreviewed entries).

Sub-pathway: CTP from cytidine
Step 1 of 3: uridine/cytidine kinase (EC 2.7.1.48). Genes: udk (Hs20B_01830, A0A6A0B506)
  cytidine + ATP = CMP + ADP + H(+) [RHEA:24674]
  uridine + ATP = UMP + ADP + H(+) [RHEA:16825]

Pathway: CTP biosynthesis via salvage pathway (pyrimidine metabolism) in Pseudolactococcus insecticola.
